Carbohydrate-active enzymes of one genome, by CAZy family (locus or protein name [GenBank protein]).
Glycoside Hydrolases (GH) in 22 proteins; GlycosylTransferases (GT) in 34 proteins; Carbohydrate Esterases (CE) in 2 proteins; Carbohydrate-Binding Modules (CBM) in 6 proteins

GH3
  BG553_03755 [QEB72726.1]
GH13
  BG553_09070 (MalS) [QEB73701.1]
GH19
  BG553_09410 [QEB73764.1]
  BG553_07065 [QEB73334.1]
GH23
  BG553_10925 [QEB74034.1]
  BG553_06270 [QEB73184.1]
  BG553_00675 [QEB72177.1]
GH24
  BG553_06705 [QEB73266.1]
GH29
  BG553_01125 [QEB72253.1]
GH32
  BG553_01845 [QEB72383.1]
GH33
  BG553_05525 [QEB73049.1]
GH58
  BG553_06645 [QEB73254.1]
  BG553_03685 [QEB72715.1]
  BG553_06905 [QEB73303.1]
GH77
  BG553_09085 [QEB73704.1]
  BG553_02945 [QEB72573.1]
GH102
  BG553_05070 [QEB72967.1]
GH103
  BG553_06230 [QEB73177.1]
GH108
  BG553_03545 [QEB72687.1]
GHnc
  BG553_11635 [QEB74160.1]
GT2
  BG553_11675 [QEB74167.1]
  BG553_05035 [QEB72961.1]
  BG553_08440 [QEB73584.1]
  BG553_08445 [QEB73585.1]
GT5
  BG553_04775 [QEB74400.1]
GT8
  BG553_01410 [QEB72304.1]
GT9
  BG553_10630 [QEB73984.1]
  BG553_04060 [QEB72784.1]
  BG553_10625 [QEB73983.1]
  BG553_05040 [QEB72962.1]
  BG553_08850 [QEB73659.1]
GT19
  BG553_12135 [QEB74238.1]
GT25
  BG553_08455 [QEB73587.1]
  BG553_03870 [QEB72748.1]
GT26
  BG553_12185 [QEB74240.1]
GT28
  BG553_10295 [QEB73924.1]
GT30
  BG553_08285 [QEB73553.1]
GT32
  BG553_01200 [QEB72268.1]
GT35
  BG553_09080 [QEB73703.1]
  BG553_04780 [QEB72915.1]
GT38
  BG553_12835 [QEB74353.1]
GT41
  BG553_12305 [QEB74262.1]
GT51
  BG553_09915 [QEB73854.1]
  BG553_08710 [QEB73633.1]
  BG553_07265 [QEB73368.1]
GT52
  BG553_08460 [QEB73588.1]
GT56
  BG553_12195 [QEB74242.1]
GT107+GT107
  BG553_12820 [QEB74350.1]
GT119
  BG553_11845 [QEB74195.1]
  BG553_10290 [QEB73923.1]
GT120
  BG553_12190 [QEB74241.1]
GT121
  BG553_01925 (fragment) [QEB72398.1]
GT129
  BG553_08450 [QEB73586.1]
GTnc
  BG553_01900 (fragment) [QEB72394.1]
CE9
  BG553_02185 [QEB72450.1]
CE11
  BG553_10325 [QEB73930.1]
CBM48+GH13
  BG553_04765 [QEB72913.1]
  BG553_04760 [QEB72912.1]
CBM50
  BG553_10895 [QEB74031.1]
  BG553_10515 [QEB73961.1]
  BG553_08265 [QEB73549.1]
  BG553_10525 [QEB73963.1]

Name of this entry: Mannheimia haemolytica 23533.